EMBL GEMs bacterium JKG1: genome-scale metabolic model of bacterium JKG1
Built automatically with CarveMe from the RefSeq genome (Machado et al. 2018, PMID 30192979).

The model has 1536 reactions, 1090 metabolites and 782 genes. Metabolites by compartment: cytosol 818, periplasm 143, extracellular space 129.
The model file names no subsystems; reactions are grouped by the subsystem or pathway that their identifiers have in BiGG, VMH, KEGG or MetaCyc, so a group may be only a fragment of its pathway.

Subsystems (reactions, genes):
- Exchange and demand reactions: 135, 0
- Glycerophospholipid metabolism: 128, 18
- Cofactor and Prosthetic Group Biosynthesis: 121, 89
- Cell Envelope Biosynthesis: 113, 54
- Alternate Carbon Metabolism: 98, 85
- Nucleotide Salvage Pathway: 96, 58
- Transport, Inner Membrane: 93, 40
- Transport: 74, 75
- Membrane Lipid Metabolism: 50, 23
- Arginine and proline metabolism: 34, 38
- Transport, Outer Membrane Porin: 30, 1
- Purine and Pyrimidine Biosynthesis: 24, 20
- Glycolysis / Gluconeogenesis: 24, 30
- Transport, extracellular: 23, 17
- Inorganic Ion Transport and Metabolism: 23, 19
- Reactions with no subsystem: 22, 15
- Murein Recycling: 20, 18
- Tyrosine, Tryptophan, and Phenylalanine Metabolism: 19, 24
- Methionine Metabolism: 18, 12
- Valine, leucine, and isoleucine metabolism: 17, 15
- Amino acids and related molecules: 15, 11
- Histidine metabolism: 14, 13
- Oxidative Phosphorylation: 14, 16
- Cysteine Metabolism: 11, 16
- Glycine and Serine Metabolism: 11, 10
- Threonine and Lysine Metabolism: 11, 15
- Pentose phosphate pathway: 11, 10
- Aromatic Compound degradation: 10, 7
- Citric Acid Cycle: 10, 16
- Folate Metabolism: 10, 8
- Nucleotides and nucleic acids: 8, 6
- Carbohydrates and related molecules: 8, 4
- Phosphate and sulfur: 8, 3
- 4 hydroxyphenylacetate catabolism: 7, 1
- Vitamins and Cofactor Biosynthesis: 7, 5
- Alanine and Aspartate Metabolism: 7, 10
- Nitrogen metabolism: 7, 5
- Valine, leucine and isoleucine degradation: 7, 7
- Mannan Metabolism: 7, 1
- Transport, Outer Membrane: 6, 1
- Aromatic Compounds Degradation, B Ketoadipate pathway: 6, 5
- Lipids: 6, 5
- Energy Metabolism: 6, 11
- Pyrimidine metabolism: 6, 5
- Central Metabolism: 6, 12
- Xylan Metabolism: 6, 3
- Tyrosine metabolism: 5, 4
- Pyruvate metabolism: 5, 6
- Methylglyoxal Metabolism: 5, 5
- Lysine metabolism: 5, 3
- Glucan Metabolism: 5, 2
- Anaplerotic Reactions: 5, 6
- Murein Biosynthesis: 5, 3
- NAD Metabolism: 5, 3
- Purine metabolism: 4, 4
- Glutamate metabolism: 4, 4
- Glyoxylate and dicarboxylate metabolism: 4, 8
- Lipopolysaccharide Biosynthesis / Recycling: 4, 0
- Fatty Acid Degradation: 3, 5
- Glycerolipid metabolism: 3, 4
- Sulfur metabolism: 3, 1
- Membrane bioenergetics: 3, 1
- Sterol Biosynthesis: 3, 2
- Fatty acid activation: 3, 3
- Galactose metabolism: 3, 0
- Fructose and mannose metabolism: 3, 5
- Nucleotide Metabolism: 2, 3
- Nucleotides: 2, 2
- Purine synthesis: 2, 1
- TCA cycle: 2, 1
- Glycine, serine and threonine metabolism: 2, 3
- Starch and sucrose metabolism: 2, 4
- Other Amino Acid Metabolism: 2, 2
- Folate biosynthesis: 2, 2
- Riboflavin metabolism: 2, 2
- Polyprenyl Metabolism: 2, 1
- Glyoxylate Metabolism: 2, 2
- Biomass and maintenance functions: 2, 3
- Amino Acid Metabolism: 2, 1
- Glycine, serine, alanine, and threonine metabolism: 2, 2
- Ubiquinone and other terpenoid-quinone biosynthesis: 1, 1
- Benzoate degradation: 1, 2
- Propanoate metabolism: 1, 3
- Pyruvate Met: 1, 1
- Coenzymes and prosthetic groups: 1, 1
- Redox Metabolism: 1, 2
- Ubiquinone Biosynthesis: 1, 1
- beta-Alanine metabolism: 1, 0
- Alternate Carbon and Nitrogen source, Amines and Polyamines Metabolism: 1, 1
- UTP/CTP de novo Synthesis: 1, 1
- Cellulose Metabolism: 1, 1
- Methane metabolism: 1, 2
- Glycolysis: 1, 0
- One carbon pool by folate: 1, 1
- Calvin cycle/Pentose phosphate pathway: 1, 1
- Butanoate metabolism: 1, 0
- Terpenoid backbone biosynthesis: 1, 1
- Citrate cycle (TCA cycle): 1, 1
- Channel-type facilitator: 1, 6
- Laminarine Metabolism: 1, 1
- Photosynthesis: 1, 1
- Inositol phosphate metabolism: 1, 1
- 1 2 Propanediol Catabolism: 1, 0
- Nicotinate and nicotinamide metabolism: 1, 1
- Other: 1, 0
- Photorespiration/Glyoxylate Degredation: 1, 0
- CoA Biosynthesis: 1, 1
- Vitamin B6 metabolism: 1, 2
- Pyridoxine Metabolism: 1, 1
- Raffinose Metabolism: 1, 1
- Alternate Carbon source: 1, 1
- Secondary transporters: 1, 0
- Glycogen and sucrose metabolism: 1, 0
- Oxidoreduction of electron transfer metabolites: 1, 1
- Sulfur Cysteine and methionine metabolism: 1, 1
- Lipopolysaccharide biosynthesis: 1, 1
- Cofactor and Prosthetic Group Metabolism: 1, 3
- Thiamine metabolism: 1, 0
- Tryptophan metabolism: 1, 3
- Aminosugar metabolism: 1, 1
- Transport, ABC system: 1, 5

Biomass reaction Biomass reaction: 0.000215957 10-Formyltetrahydrofolate + 0.497466 L-Alanine + 0.000215957 S-Adenosyl-L-methionine + 0.286451 L-Arginine + 0.233442 L-Asparagine + 0.233442 L-Aspartate + 52.4155 ATP + 0.00504062 Calcium + 0.00504062 Chloride + 0.000557809 Coenzyme A + 9.68419e-05 Co2+ + 0.129292 CTP + 0.000686609 Cu2+ + 0.0886878 L-Cysteine + 0.0253397 DATP + 0.0261638 DCTP + 0.0261638 DGTP + 0.0253397 DTTP + 0.000215957 Flavin adenine dinucleotide oxidized + 0.00650293 Fe2+ + 0.00756142 Fe3+ + 0.254849 L-Glutamine + 0.254849 L-Glutamate + 0.59329 Glycine + 0.208303 GTP + 47.0666 H2O + 0.0917461 L-Histidine + 0.281354 L-Isoleucine + 0.189029 Potassium + 0.436303 L-Leucine + 0.332324 L-Lysine + 0.148832 L-Methionine + 0.00840103 Magnesium + 0.000215957 5,10-Methylenetetrahydrofolate + 0.000669178 Mn2+ + 9.68419e-05 Menaquinol 8 + 0.00177318 Nicotinamide adenine dinucleotide + 0.000432883 Nicotinamide adenine dinucleotide phosphate + 0.179414 L-Phenylalanine + 0.214074 L-Proline + 0.000215957 Pyridoxal 5'-phosphate + 0.000215957 Riboflavin + 0.208977 L-Serine + 0.004201 Sulfate + 0.000215957 5,6,7,8-Tetrahydrofolate + 0.000215957 Thiamine diphosphate + 0.245675 L-Threonine + 0.0550478 L-Tryptophan + 0.133541 L-Tyrosine + 0.0968419 Undecaprenyl-diphospho-N-acetylmuramoyl-(N-acetylglucosamine)-L-ala-D-glu-meso-2,6-diaminopimeloyl-D-ala-D-ala + 0.139553 UTP + 0.409798 L-Valine + 0.000330231 Zinc => 52.2462 ADP + 52.2462 H+ + 52.242 Phosphate + 0.749462 Diphosphate